Organism: Canis familiaris

Inferred computationally, by protein orthology, from the curated human pathway; names of forms and residue numbers follow that pathway's proteins.

Steps:

Reaction 1: TP53 forms homotetramers
4 TP53 => TP53 Tetramer
Takes place in: nucleoplasm
Where:
  TP53 Tetramer = complex of 4 TP53
Evidence (PubMed): 7859740, 7878469, 7813439, 7891710
Leads on, in another pathway, to: p-PKR dimer phosphorylates TP53 tetramer; RUNX3 binds TP53; TAF1 phosphorylates TP53; AURKA phosphorylates TP53; EHMT1:EHMT2 dimethylates TP53; ATR phosphorylates TP53; TP53 binds HIPK1; MDM2 binds TP53; TP53RK phosphorylates TP53; TP53 binds STK11 and NUAK1; ATM phosphorylates TP53 at S15; AMPK phosphorylates TP53; CDK5 phosphorylates TP53; CDK2 phosphorylates TP53; BANP binds TP53

Participating genes (1): TP53

Pathway: Regulation of TP53 Expression
Reactome R-CFA-6804754

Parent pathway: Regulation of TP53 Expression and Degradation

Evidence (PubMed): 7859740, 7878469, 17264218